Organism: Plesiocystis pacifica SIR-1. Proteins placed by automatic annotation (unreviewed entries).

Sub-pathway: L-kynurenine from L-tryptophan
Step 1 of 2: tryptophan 2,3-dioxygenase (EC 1.13.11.11). Genes: kynA (PPSIR1_31098, A6GH15)
  L-tryptophan + O2 = N-formyl-L-kynurenine [RHEA:24536]

Pathway: L-tryptophan degradation via kynurenine pathway (amino-acid degradation) in Plesiocystis pacifica SIR-1.
